N-Glycan biosynthesis - Huiozyma naganishii
KEGG pathway kng00510
Organism: Huiozyma naganishii (Eukaryotes > Fungi > Ascomycetes > Saccharomycetes)
The steps and any description are KEGG's general ones. This genome's genes are matched to them by orthology.
Class: Metabolism > Glycan biosynthesis and metabolism

[N-glycan precursor biosynthesis (module M00055, complete in this genome)]
1) Dolichyl phosphate => N-Acetyl-D-glucosaminyldiphosphodolichol. UDP-N-acetyl-alpha-D-glucosamine + Dolichyl phosphate <=> UMP + N-Acetyl-D-glucosaminyldiphosphodolichol (R05969, EC 2.7.8.15). Catalysed by UDP-N-acetylglucosamine--dolichyl-phosphate N-acetylglucosaminephosphotransferase: KNAG0M00580 (KNAG_0M00580).
2) N-Acetyl-D-glucosaminyldiphosphodolichol => N,N'-Chitobiosyldiphosphodolichol. UDP-N-acetyl-D-glucosamine + N-Acetyl-D-glucosaminyldiphosphodolichol <=> UDP + N,N'-Chitobiosyldiphosphodolichol (R05970, EC 2.4.1.141). Catalysed by beta-1,4-N-acetylglucosaminyltransferase: KNAG0D03210 (KNAG_0D03210); beta-1,4-N-acetylglucosaminyltransferase: KNAG0H01100 (KNAG_0H01100).
3) N,N'-Chitobiosyldiphosphodolichol => (GlcNAc)2 (Man)1 (PP-Dol)1. GDP-D-mannose + N,N'-Chitobiosyldiphosphodolichol <=> GDP + G00003 (R05972, EC 2.4.1.142). Catalysed by beta-1,4-mannosyltransferase: KNAG0B01470 (KNAG_0B01470).
4) (GlcNAc)2 (Man)1 (PP-Dol)1 => (GlcNAc)2 (Man)2 (PP-Dol)1. GDP-D-mannose + G00003 <=> GDP + G00004 (R05973, EC 2.4.1.132). Catalysed by alpha-1,3/alpha-1,6-mannosyltransferase: KNAG0F01940 (KNAG_0F01940).
5) (GlcNAc)2 (Man)2 (PP-Dol)1 => (GlcNAc)2 (Man)3 (PP-Dol)1. GDP-D-mannose + G00004 <=> GDP + G00005 (R06238, EC 2.4.1.257). Catalysed by alpha-1,3/alpha-1,6-mannosyltransferase: KNAG0F01940.
6) (GlcNAc)2 (Man)3 (PP-Dol)1 => (GlcNAc)2 (Man)4 (PP-Dol)1. G00005 + GDP-D-mannose <=> G10526 + GDP (R06127, EC 2.4.1.131). Catalysed by alpha-1,2-mannosyltransferase: KNAG0H02170 (KNAG_0H02170).
7) (GlcNAc)2 (Man)4 (PP-Dol)1 => (GlcNAc)2 (Man)5 (PP-Dol)1. G10526 + GDP-D-mannose <=> G00006 + GDP (R06128, EC 2.4.1.131). Catalysed by alpha-1,2-mannosyltransferase: KNAG0H02170.
8) (GlcNAc)2 (Man)5 (PP-Dol)1 => (GlcNAc)2 (Man)6 (PP-Dol)1. Dolichyl phosphate D-mannose + G00006 <=> Dolichyl phosphate + G10595 (R06258, EC 2.4.1.258). Catalysed by alpha-1,3-mannosyltransferase: KNAG0B02260 (KNAG_0B02260).
9) (GlcNAc)2 (Man)6 (PP-Dol)1 => (GlcNAc)2 (Man)7 (PP-Dol)1. Dolichyl phosphate D-mannose + G10595 <=> Dolichyl phosphate + G10596 (R06259, EC 2.4.1.259). Catalysed by alpha-1,2-mannosyltransferase: KNAG0F00920 (KNAG_0F00920).
10) (GlcNAc)2 (Man)7 (PP-Dol)1 => (GlcNAc)2 (Man)8 (PP-Dol)1. Dolichyl phosphate D-mannose + G10596 <=> Dolichyl phosphate + G10597 (R06260, EC 2.4.1.260). Catalysed by alpha-1,6-mannosyltransferase: KNAG0D00400 (KNAG_0D00400).
11) (GlcNAc)2 (Man)8 (PP-Dol)1 => (GlcNAc)2 (Man)9 (PP-Dol)1. Dolichyl phosphate D-mannose + G10597 <=> Dolichyl phosphate + G00007 (R06261, EC 2.4.1.261). Catalysed by alpha-1,2-mannosyltransferase: KNAG0F00920.
12) From the substrate of step 1: Dolichyl phosphate => Dolichyl beta-D-glucosyl phosphate. UDP-glucose + Dolichyl phosphate <=> UDP + Dolichyl beta-D-glucosyl phosphate (R01005, EC 2.4.1.117). Catalysed by dolichyl-phosphate beta-glucosyltransferase: KNAG0D00920 (KNAG_0D00920).
13) Dolichyl beta-D-glucosyl phosphate + (GlcNAc)2 (Man)9 (PP-Dol)1 => (Glc)1 (GlcNAc)2 (Man)9 (PP-Dol)1. Dolichyl D-glucosyl phosphate + G00007 <=> Dolichyl phosphate + G10598 (R06262, EC 2.4.1.267). Catalysed by alpha-1,3-glucosyltransferase: KNAG0F02890 (KNAG_0F02890).
14) (Glc)1 (GlcNAc)2 (Man)9 (PP-Dol)1 => (Glc)2 (GlcNAc)2 (Man)9 (PP-Dol)1. Dolichyl D-glucosyl phosphate + G10598 <=> Dolichyl phosphate + G10599 (R06263, EC 2.4.1.265). Catalysed by alpha-1,3-glucosyltransferase: KNAG0L01920 (KNAG_0L01920).
15) (Glc)2 (GlcNAc)2 (Man)9 (PP-Dol)1 => (Glc)3 (GlcNAc)2 (Man)9 (PP-Dol)1. Dolichyl D-glucosyl phosphate + G10599 <=> Dolichyl phosphate + G00008 (R06264, EC 2.4.1.256). Catalysed by alpha-1,2-glucosyltransferase: KNAG0A01600 (KNAG_0A01600).

[N-glycan precursor trimming (module M00073, complete in this genome)]
1) (Glc)3 (GlcNAc)2 (Man)9 (Asn)1 => (Glc)2 (GlcNAc)2 (Man)9 (Asn)1. H2O + G00009 <=> beta-D-Glucose + G00171 (R05979, EC 3.2.1.106). Catalysed by mannosyl-oligosaccharide glucosidase: KNAG0D03680 (KNAG_0D03680).
2) (Glc)2 (GlcNAc)2 (Man)9 (Asn)1 => (Glc)1 (GlcNAc)2 (Man)9 (Asn)1. H2O + G00171 <=> D-Glucose + G00010 (R05980, EC 3.2.1.207). Catalysed by mannosyl-oligosaccharide alpha-1,3-glucosidase: KNAG0M00730 (KNAG_0M00730).
3) (Glc)1 (GlcNAc)2 (Man)9 (Asn)1 => (GlcNAc)2 (Man)9 (Asn)1. H2O + G00010 <=> D-Glucose + G00011 (R05981, EC 3.2.1.207). Catalysed by mannosyl-oligosaccharide alpha-1,3-glucosidase: KNAG0M00730.
4) (GlcNAc)2 (Man)9 (Asn)1 => (GlcNAc)2 (Man)8 (Asn)1. H2O + G00011 <=> D-Mannose + G10694 (R06722, EC 3.2.1.209). Catalysed by endoplasmic reticulum Man9GlcNAc2 1,2-alpha-mannosidase: KNAG0B06730 (KNAG_0B06730).
5) (GlcNAc)2 (Man)8 (Asn)1 => (GlcNAc)2 (Man)5 (Asn)1. G10694 + 3 H2O <=> G00012 + 3 D-Mannose (R12479, EC 3.2.1.113). Catalysed by mannosyl-oligosaccharide alpha-1,2-mannosidase: KNAG0L00310 (KNAG_0L00310).

[Further reactions]
* (Glc)3 (GlcNAc)2 (Man)9 (PP-Dol)1 + Protein asparagine => Dolichyl diphosphate + (Glc)3 (GlcNAc)2 (Man)9 (Asn)1. Protein asparagine + G00008 <=> Dolichyl diphosphate + G00009 (R05976, EC 2.4.99.18). Catalysed by dolichyl-diphosphooligosaccharide---protein glycosyltransferase subunit 4: KNAG0F01010 (KNAG_0F01010); dolichyl-diphosphooligosaccharide---protein glycosyltransferase: KNAG0D03280 (KNAG_0D03280); dolichyl-diphosphooligosaccharide---protein glycosyltransferase subunit 1 (ribophorin I): KNAG0H02470 (KNAG_0H02470); dolichyl-diphosphooligosaccharide---protein glycosyltransferase subunit 2 (ribophorin II): KNAG0E02000 (KNAG_0E02000); dolichyl-diphosphooligosaccharide---protein glycosyltransferase subunit DAD1/OST2: KNAG0I01940 (KNAG_0I01940); dolichyl-diphosphooligosaccharide---protein glycosyltransferase subunit 3/6: KNAG0B03550 (KNAG_0B03550), KNAG0E01620 (KNAG_0E01620); dolichyl-diphosphooligosaccharide---protein glycosyltransferase subunit DDOST/WBP1: KNAG0L00720 (KNAG_0L00720); dolichyl-diphosphooligosaccharide---protein glycosyltransferase subunit 5: KNAG0B00420 (KNAG_0B00420).
* Dolichol => Dolichyl phosphate. CTP + Dolichol <=> CDP + Dolichyl phosphate (R01018, EC 2.7.1.108). Catalysed by dolichol kinase: KNAG0M02080 (KNAG_0M02080).
* GDP-mannose + Dolichyl phosphate => Dolichyl phosphate D-mannose. GDP-mannose + Dolichyl phosphate <=> GDP + Dolichyl phosphate D-mannose (R01009, EC 2.4.1.83). Catalysed by dolichol-phosphate mannosyltransferase: KNAG0F03950 (KNAG_0F03950).
* Dolichyl diphosphate => Dolichyl phosphate. Dolichyl diphosphate + H2O <=> Dolichyl phosphate + Orthophosphate (R01004, EC 3.6.1.43). Catalysed by dolichyldiphosphatase: KNAG0D03940 (KNAG_0D03940).
* Polyprenol => Dolichol. Dolichol + NADP+ <=> Polyprenol + NADPH + H+ (R12299, EC 1.3.1.94). Catalysed by 3-oxo-5-alpha-steroid 4-dehydrogenase 3 / polyprenol reductase: KNAG0D01650 (KNAG_0D01650).
* ditrans,polycis-Polyprenal => Dolichal. Dolichal + NADP+ <=> ditrans,polycis-Polyprenal + NADPH + H+ (R13444, EC 1.3.1.94). Catalysed by 3-oxo-5-alpha-steroid 4-dehydrogenase 3 / polyprenol reductase: KNAG0D01650.

[Interactions and regulation (reference wiring, genes placed by orthology)]
* KNAG0B06730 is linked to KNAG0L00310 (relation type not given).

[Modules complete in this genome]
* N-glycan precursor biosynthesis (M00055)
* N-glycosylation by oligosaccharyltransferase (M00072)
* N-glycan precursor trimming (M00073)
* N-glycan biosynthesis, high-mannose type (M00074)
